Coenzyme metabolism > prenylquinone biosynthesis > plastoquinone biosynthesis > MSBQ-methyltransferase (APG1)
Digitaria exilis, MapMan bin assignment (PLAZA 5.0)

Identifier: 7.8.4.2
Parent bin: Coenzyme metabolism > prenylquinone biosynthesis > plastoquinone biosynthesis

Genes assigned to this bin (4):
- Dexi8A01G0017260
- Dexi3A01G0035500
- Dexi8B01G0015450
- Dexi3B01G0037410
